Gut microbiome atlas model msp_1617: Cysteine and methionine metabolism
Organism: unclassified Lachnospiraceae (metagenomic species pangenome msp_1617)
30 reactions.
The model file names no subsystems; reactions are grouped by the subsystem or pathway that their identifiers have in BiGG, VMH, KEGG or MetaCyc, so a group may be only a fragment of its pathway.

1. S-Adenosyl-L-homocysteine homocysteinylribohydrolase (rxn00143), EC 3.2.2.9
   H2O + S-Adenosyl-homocysteine <-> Adenine + S-Ribosylhomocysteine  (cytosol)

2. 5'-Methylthioadenosine:orthophosphate (rxn01022), EC 2.4.2.28
   Phosphate + H+ + 5-Methylthioadenosine <-> Adenine + methylthioribose-1-phosphate  (cytosol)

3. 5-Methylthio-5-deoxy-D-ribose-1-phosphate ketol-isomerase (rxn03057), EC 5.3.1.23
   methylthioribose-1-phosphate <-> methylthioribulose-1-phosphate  (cytosol)

4. S-Methyl-5-thio-D-ribulose-1-phosphate hydro-lyase (rxn05104), EC 4.2.1.109
   methylthioribulose-1-phosphate -> H2O + 2,3-diketo5-methylthio-1-phosphopentane  (cytosol)

5. 2,3-diketo-5-methylthiopentyl-1-phosphate enolase (rxn05105), EC 3.1.3.77
   2,3-diketo5-methylthio-1-phosphopentane <-> H+ + 2-Hydroxy-3-keto-5-methylthiopentenyl-1-phosphate  (cytosol)

6. 2-hydroxy-3-keto-5-methylthiopentenyl-1-phosphate phophatase (rxn05106), EC 3.1.3.77
   H2O + 2-Hydroxy-3-keto-5-methylthiopentenyl-1-phosphate -> Phosphate + H+ + 1,2-dihydroxy-3-keto-5-methylthiopentene  (cytosol)

7. 1,2-dihydroxy-5-(methylthio)pent-1-en-3-one:oxygen oxidoreductase (rxn05092), EC 1.13.11.54
   O2 + 1,2-dihydroxy-3-keto-5-methylthiopentene -> Formate + H+ + 4-methylthio 2-oxobutyrate  (cytosol)

8. 2-keto-4-methylthiobutyrate transamination (rxn05108), EC 2.6.1.5, 2.6.1.57
   L-Glutamate + 4-methylthio 2-oxobutyrate <-> 2-Oxoglutarate + L-Methionine  (cytosol)

9. L-Cysteine:2-oxoglutarate aminotransferase (rxn00647), EC 2.6.1.3, 2.6.1.1
   2-Oxoglutarate + L-Cysteine <-> L-Glutamate + Mercaptopyruvate  (cytosol)

10. L-Cysteate:2-oxoglutarate aminotransferase (rxn01757), EC 2.6.1.1
   2-Oxoglutarate + L-Cysteate <-> L-Glutamate + 3-Sulfopyruvate  (cytosol)

11. 3-Sulfino-L-alanine:2-oxoglutarate aminotransferase (rxn01906), EC 2.6.1.1
   L-Glutamate + 3-Sulfinopyruvate -> 2-Oxoglutarate + 3-Sulfinoalanine  (cytosol)

12. 3-Mercaptolactate:NAD+ oxidoreductase (rxn02228), EC 1.1.1.27
   NADH + H+ + Mercaptopyruvate -> NAD + 3-Mercaptolactate  (cytosol)

13. ATP:L-methione S-adenosyltransferase (rxn00126), EC 2.5.1.6
   H2O + ATP + L-Methionine <-> Phosphate + PPi + S-Adenosyl-L-methionine  (cytosol)

14. S-Adenosyl-L-methionine carboxy-lyase (rxn00127), EC 4.1.1.50
   S-Adenosyl-L-methionine + H+ -> CO2 + S-Adenosylmethioninamine  (cytosol)

15. S-Adenosylmethioninamine:putrescine 3-aminopropyltransferase (rxn01406), EC 2.5.1.16
   Putrescine + S-Adenosylmethioninamine -> H+ + 5-Methylthioadenosine + Spermidine  (cytosol)

16. L-Methionine methanethiol-lyase (deaminating) (rxn00456), EC 4.4.1.11
   H2O + L-Methionine <-> NH3 + 2-Oxobutyrate + MTTL  (cytosol)

17. serine O-acetyltransferase (rxn00423), EC 2.3.1.30
   Acetyl-CoA + L-Serine -> CoA + O-Acetyl-L-serine  (cytosol)

18. O3-Acetyl-L-serine acetate-lyase (adding hydrogen sulfide) (rxn00649), EC 2.5.1.47, 2.5.1.65, 4.2.99.8
   H2S + O-Acetyl-L-serine -> Acetate + H+ + L-Cysteine  (cytosol)

19. O-Acetyl-L-homoserine succinate-lyase (adding cysteine) (rxn02302), EC 2.5.1.49, 4.2.99.9
   L-Cysteine + O-Acetyl-L-homoserine <-> Acetate + Cystathionine  (cytosol)

20. L-Cysteine L-homocysteine-lyase (deaminating) (rxn00566), EC 4.1.99.1, 4.4.1.1, 4.4.1.8
   H2O + L-Cysteine -> NH3 + Pyruvate + H2S  (cytosol)

21. L-Cystine Lysteine-lyase (deaminating) (rxn01735), EC 4.4.1.1, 4.4.1.8
   H2O + L-Cystine <-> NH3 + Pyruvate + Thiocysteine  (cytosol)

22. O-Acetyl-L-homoserine acetate-lyase (adding methanethiol) (rxn00952), EC 2.5.1.49, 4.2.99.8, 4.2.99.10
   H2S + O-Acetyl-L-homoserine -> Acetate + H+ + Homocysteine  (cytosol)

23. 5-Methyltetrahydrofolate:L-homocysteine S-methyltransferase (rxn00693), EC 2.1.1.13, 2.1.1.14
   5-Methyltetrahydrofolate + Homocysteine -> L-Methionine + Tetrahydrofolate  (cytosol)

24. O-Succinyl-L-homoserine succinate-lyase (adding cysteine) (rxn05957), EC 2.5.1.48, 4.2.99.9, 2.5.1.-
   H2S + O-Succinyl-L-homoserine -> Succinate + H+ + Homocysteine  (cytosol)

25. L-Cysteine:oxygen oxidoreductase (rxn00645), EC 1.13.11.20
   O2 + L-Cysteine -> H+ + 3-Sulfinoalanine  (cytosol)

26. Acetyl-CoA:L-homoserine O-acetyltransferase (rxn01303), EC 2.3.1.31
   Acetyl-CoA + L-Homoserine -> CoA + O-Acetyl-L-homoserine  (cytosol)

27. O-Acetyl-L-homoserine acetate-lyase (adding methanethiol) (rxn06078), EC 2.5.1.49
   H2S2O3 + O-Acetyl-L-homoserine + trdrd -> Acetate + Sulfite + Homocysteine + trdox  (cytosol)

28. Succinyl-CoA:L-homoserine O-succinyltransferase (rxn01304), EC 2.3.1.46
   Succinyl-CoA + L-Homoserine -> CoA + O-Succinyl-L-homoserine  (cytosol)

29. O-Succinyl-L-homoserine succinate-lyase (adding cysteine) (rxn00740), EC 2.5.1.48, 4.2.99.9
   H2O + O-Succinyl-L-homoserine -> NH3 + Succinate + H+ + 2-Oxobutyrate  (cytosol)

30. L-cysteate bisulfite-lyase (deaminating) (rxn07450), EC 4.4.1.25
   H2O + L-Cysteate -> NH3 + Pyruvate + Sulfite  (cytosol)